Organism: Kaistia hirudinis. Proteins placed by automatic annotation (unreviewed entries).

Sub-pathway: D-alanine from L-alanine
Step 1 of 1: alanine racemase (EC 5.1.1.1). Genes: GGR25_001899 (A0A840AKT3), GGR25_003590 (A0A840ASA1)
  L-alanine = D-alanine [RHEA:20249]

Pathway: D-alanine biosynthesis (amino-acid biosynthesis) in Kaistia hirudinis.
